Roseitalea-porphyridii (paromita98/RECONSTRUCTION-OF-GENOME-SCALE-METABOLIC-MODEL): flavin biosynthesis III (fungi)
Organism: Roseitalea porphyridii
9 reactions and 1 gene.

1. GTP 7,8-8,9-dihydrolase (diphosphate-forming), EC 3.5.4.25
   3 H2O + GTP => PPi + 3 H+ + Formate + 2,5-Diamino-6-(5'-phosphoribosylamino)-4-pyrimidineone  (cytosol)
   Genes: NZ_CP036532_1_986437_985370

2. 2,5-Diamino-6-hydroxy-4-(5-phosphoribosylamino)-pyrimidine 2-aminohydrolase, EC 3.5.4.26
   H2O + H+ + 2,5-Diamino-6-(5'-phosphoribosylamino)-4-pyrimidineone => NH3 + 5-Amino-6--5-phosphoribosylaminouracil  (cytosol)

3. D-ribulose 5-phosphate formate-lyase (L-3,4-dihydroxybutan-2-one 4-phosphate-forming), EC 4.1.99.12
   D-Ribulose5-phosphate => H+ + Formate + 3-4-dihydroxy-2-butanone4-phosphate  (cytosol)
   Genes: NZ_CP036532_1_986437_985370

4. 5-amino-6-(D-ribitylamino)uracil butanedionetransferase, EC 2.5.1.78
   4--1-D-Ribitylamino-5-aminouracil + 3-4-dihydroxy-2-butanone4-phosphate <=> 2 H2O + Phosphate + H+ + 6-7-Dimethyl-8--1-D-ribityllumazine  (cytosol)

5. 6,7-Dimethyl-8-(1-D-ribityl)lumazine:6,7-dimethyl-8-(1-D-ribityl)lumazine 2,3-butanediyltransferase, EC 2.5.1.9
   H+ + 2 6-7-Dimethyl-8--1-D-ribityllumazine => Riboflavin + 4--1-D-Ribitylamino-5-aminouracil  (cytosol)

6. ATP:riboflavin 5'-phosphotransferase, EC 2.7.1.26
   Riboflavin + ATP => H+ + ADP + FMN  (cytosol)

7. ATP:FMN adenylyltransferase, EC 2.7.7.2
   ATP + FMN <=> PPi + FAD  (cytosol)

8. 2,5-diamino-6-ribitylamino-4(3H)-pyrimidinone 5'-phosphate deaminase, EC 3.5.4.26
   H2O + H+ + 2,5-diamino-6-ribitylamino-4(3H)-pyrimidinone 5'-phosphate => NH3 + 5-Amino-6--5-phosphoribitylaminouracil  (cytosol)

9. pyrimidine phosphatase, EC 3.1.3.104
   H2O + 5-Amino-6--5-phosphoribitylaminouracil => Phosphate + 4--1-D-Ribitylamino-5-aminouracil  (cytosol)